One subsystem of EMBL GEMs Tepidiphilus margaritifer DSM 15129, a genome-scale metabolic model of Tepidiphilus margaritifer DSM 15129: 5 reactions and 6 genes.
The model file names no subsystems; reactions are grouped by the subsystem or pathway that their identifiers have in BiGG, VMH, KEGG or MetaCyc, so a group may be only a fragment of its pathway.

reaction | equation | compartment | EC | gene rule | PMID
Glutaminase | L-Glutamine + H2O => L-Glutamate + Ammonium | periplasm | 6.3.5.5 | WP_083961855.1 | -
Glutamine synthetase | ATP + L-Glutamate + Ammonium => ADP + L-Glutamine + H+ + Phosphate | cytosol | 6.3.1.2 | WP_028874077.1 | -
Glutamate synthase (NADPH) | 2-Oxoglutarate + L-Glutamine + H+ + Nicotinamide adenine dinucleotide phosphate - reduced => 2 L-Glutamate + Nicotinamide adenine dinucleotide phosphate | cytosol | 1.4.1.13 | WP_028874308.1 and WP_028874309.1 | -
Glutamate dehydrogenase  NAD | L-Glutamate + H2O + Nicotinamide adenine dinucleotide => 2-Oxoglutarate + H+ + Nicotinamide adenine dinucleotide - reduced + Ammonium | cytosol | 1.4.1.4 | WP_028875307.1 or WP_028875365.1 | -
Glutamate dehydrogenase (NADP) | L-Glutamate + H2O + Nicotinamide adenine dinucleotide phosphate <=> 2-Oxoglutarate + H+ + Nicotinamide adenine dinucleotide phosphate - reduced + Ammonium | cytosol | 1.4.1.4 | WP_028875307.1 or WP_028875365.1 | -

Genes: WP_028874077.1, WP_028875307.1, WP_028875365.1, WP_083961855.1, WP_028874308.1, WP_028874309.1

Subsystem: Glutamate metabolism